One subsystem of EMBL GEMs Anaerobacillus alkalilacustris DSM 18345, a genome-scale metabolic model of Anaerobacillus alkalilacustris DSM 18345: 9 reactions and 5 genes.
The model file names no subsystems; reactions are grouped by the subsystem or pathway that their identifiers have in BiGG, VMH, KEGG or MetaCyc, so a group may be only a fragment of its pathway.

reaction | equation | compartment | EC | gene rule | PMID
N-Acetylneuraminate pyruvate-lyase | N-Acetyl-D-mannosamine + H2O + Phosphoenolpyruvate → N-Acetylneuraminate + Phosphate | cytosol | 2.5.1.56 | WP_084034566.1 | -
Murein D,D-carboxypeptidase (murein5p3p) (periplasm) | H2O + Two linked disacharide pentapeptide and tripeptide murein units (uncrosslinked, middle of chain) → D-Alanine + Two linked disacharide tetrapeptide and tripeptide murein units (uncrosslinked, middle of chain) | periplasm | 3.4.16.4 | WP_071308325.1 | -
Murein polymerizing transglycosylase | 2 Undecaprenyl-diphospho-N-acetylmuramoyl-(N-acetylglucosamine)-L-ala-D-glu-meso-2,6-diaminopimeloyl-D-ala-D-ala [cytosol] → 2 H+ [cytosol] + 2 Undecaprenyl diphosphate [cytosol] + Two linked disacharide pentapeptide murein units (uncrosslinked, middle of chain) [periplasm] | several | - | WP_071309861.1 or WP_071310463.1 | -
Murein crosslinking transpeptidase 1A:(A2pm->D-ala) (periplasm) | Two linked disacharide pentapeptide murein units (uncrosslinked, middle of chain) → D-Alanine + Two disacharide linked murein units, pentapeptide crosslinked tetrapeptide (A2pm->D-ala) (middle of chain) | periplasm | - | WP_071308720.1 | -
Murein D,D-carboxypeptidase (murein5px4p) (periplasm) | H2O + Two disacharide linked murein units, pentapeptide crosslinked tetrapeptide (A2pm->D-ala) (middle of chain) → D-Alanine + Two disacharide linked murein units, tetrapeptide corsslinked tetrapeptide (A2pm->D-ala) (middle of chain) | periplasm | 3.4.16.4 | WP_071308325.1 | -
Murein crosslinking transpeptidase 1B:(A2pm->A2pm) (periplasm) | Two linked disacharide pentapeptide murein units (uncrosslinked, middle of chain) → D-Alanyl-D-alanine + Two disacharide linked murein units, pentapeptide corsslinked tripeptide (A2pm->A2pm) (middle of chain) | periplasm | - | WP_071308720.1 | -
Murein L,D-carboxypeptidase (murein5px3p) (periplasm) | H2O + Two disacharide linked murein units, pentapeptide corsslinked tripeptide (A2pm->A2pm) (middle of chain) → D-Alanyl-D-alanine + Two disacharide linked murein units, tripeptide crosslinked tripeptide (A2pm->A2pm) (middle of chain) | periplasm | 3.4.17.13 | - | -
Murein D,D-carboxypeptidase (murein5p5p) (periplasm) | H2O + Two linked disacharide pentapeptide murein units (uncrosslinked, middle of chain) → D-Alanine + Two linked disacharide pentapeptide and tetrapeptide murein units (uncrosslinked, middle of chain) | periplasm | 3.4.16.4 | WP_071308325.1 | -
Murein D,D-carboxypeptidase (murein5p4p) (periplasm) | H2O + Two linked disacharide pentapeptide and tetrapeptide murein units (uncrosslinked, middle of chain) → D-Alanine + Two linked disacharide tetrapeptide murein units (uncrosslinked, middle of chain) | periplasm | 3.4.16.4 | WP_071308325.1 | -

Genes: WP_084034566.1, WP_071308720.1, WP_071308325.1, WP_071309861.1, WP_071310463.1

Subsystem: Murein Biosynthesis